A KEGG organism pathway
Organism: Martelella mediterranea (Prokaryotes > Bacteria > Alphaproteobacteria > Martelella)
Projected from a reference pathway through KEGG orthologs, so not all of it need apply to this organism.

Genes:
  Mame_04309: Aspartate racemase [K01779; EC 5.1.1.13]
  Mame_04360: Aspartate racemase [K01779; EC 5.1.1.13]

The pathway described above: Nonribosomal peptide structures - Martelella mediterranea
KEGG pathway mmed01054
Class: Metabolism > Metabolism of terpenoids and polyketides
